Selenocysteinyl-tRNA(Sec) biosynthesis in Marinobacter daqiaonensis

Class: Aminoacyl-tRNA biosynthesis. Proteins placed by automatic annotation (unreviewed entries).

Sub-pathway: L-seryl-tRNA(Sec) from L-serine and tRNA(Sec)
Step 1 of 1: serine--tRNA ligase (EC 6.1.1.11). Genes: serS (SAMN05216203_0520, A0A1I6GVQ3)
  tRNA(Ser) + L-serine + ATP = L-seryl-tRNA(Ser) + AMP + diphosphate + H(+) [RHEA:12292]
  tRNA(Sec) + L-serine + ATP = L-seryl-tRNA(Sec) + AMP + diphosphate + H(+) [RHEA:42580]

Sub-pathway: selenocysteinyl-tRNA(Sec) from L-seryl-tRNA(Sec) (bacterial route)
Step 1 of 1: L-seryl-tRNA(Sec) selenium transferase (EC 2.9.1.1). Genes: selA (SAMN05216203_1438, A0A1I6HR69)
  L-seryl-tRNA(Sec) + selenophosphate + H(+) = L-selenocysteinyl-tRNA(Sec) + phosphate [RHEA:22728]
